A KEGG organism pathway
Organism: Parus major (Great Tit) (Eukaryotes > Animals > Birds > Passeriformes)
The steps and any description are KEGG's general ones. This genome's genes are matched to them by orthology.

[Interactions and regulation (reference wiring, genes placed by orthology)]
  Acetylcholine activates CHRM2 group (CHRM2, CHRM3, CHRM4, CHRM5).
  L-Adrenaline/L-Noradrenaline activates ADRA1A group (ADRA1A, ADRA1B, ADRA1D, ADRA2A, ADRA2C, ADRB1, ADRB2, ADRB3, 107210518 [ADRA2C]).
  Dopamine activates DRD1 group (DRD1, DRD2, DRD3, DRD4, DRD5, 107206535 [DRD5], 107213803 [DRD5]).
  POMC activates MC1R group (MC1R, MC2R, MC3R, MC4R, MC5R).
  F2 group (F2, GZMA, 107202233 [PLG], 107215203 [CTSG], 107215418 [CTSG]) activates F2R group (F2R, F2RL1, F2RL2, F2RL3).
  UTS2/UTS2B activates UTS2R/107204509 [UTS2R]/107212611 [UTS2R].
  107202695 [AVP] activates AVPR1A/AVPR1B/107204086 [AVPR2].
  Anandamide/2-Arachidonoylglycerol activates CNR1/CNR2.
  2-Acetyl-1-alkyl-sn-glycero-3-phosphocholine activates PTAFR.
  CALCB group (CALCB, ADM, ADM2, IAPP) activates CALCR/CALCRL.
  CRH group (CRH, UCN, UCN3, 107213193 [CRH]) activates CRHR2/107215316 [CRHR1].
  Calcitonin activates CALCR/CALCRL.
  LYPD6/LYPD6B activates CHRNA1 group (CHRNA1, CHRNA3, CHRNA4, CHRNA5, CHRNA6, CHRNA7, CHRNA9, CHRNA10, CHRNB2, CHRNB3, CHRNB4, CHRND, CHRNG, 107199167 [CHRNA2], 107198461 [CHRNA7]).
  N-Acetylaspartylglutamate activates GRIN1 group (GRIN1, GRIN2A, GRIN2B, GRIN2C, GRIN3A, GRIN3B).
  4-Aminobutanoate activates GABRA2 group (GABRA2, GABRA4, GABRA3, GABRA5, GABRA1, GABRA6, GABRB1, GABRB3, GABRB2, GABRD, GABRG1, GABRG3, GABRG2, GABRP, GABRR3, 107203773 [GABRE], 107206598 [GABRP], 107202064 [GABRR], 107202107 [GABRR], 107203820 [GABRQ]).
  Acetylcholine activates CHRNA1 group.
  Serotonin activates HTR1B group (HTR1B, HTR1E, HTR1F, HTR1D, HTR1A, HTR2A, HTR2C, HTR2B, HTR4, HTR5A, HTR6, HTR7, 107207551 [HTR5], 107202663 [HTR7]).
  Histamine activates HRH1 group (HRH1, HRH2, HRH3, 107202754 [HRH2], 107200654 [HRH3], 107200656 [HRH3], 107209899 [HRH3]).
  Tyramine/Tryptamine/Octopamine activates TAAR1/107201270 [TAAR].
  107214823 [MLN] activates MLNR.
  NMU/NMS activates NMUR1/NMUR2.
  NPVF activates NPFFR1.
  PRLH/107200694 [PRH] activates PRLHR/107205435 [PRLHR].
  PMCH activates 107212459 [MCHR1].
  GNRH1 activates 107209329 [GNRHR]/107209595 [GNRHR].
  TRH activates TRHR/107213097 [TRHR].
  GCG activates GCGR/107210950 [GCGR].
  GCG activates GLP1R/GLP2R.
  ATP/UTP/ADP activates P2RX1 group (P2RX1, P2RX3, P2RX4, P2RX5, P2RX6).
  L-Glutamate activates GRIA1 group (GRIA1, GRIA2, GRIA3, GRIA4, GRIK1, GRIK2, GRIK3, GRIK4, GRID1, GRID2, GRIN1, GRIN2A, GRIN2B, GRIN2C, GRIN3A, GRIN3B).
  L-Aspartate activates GRIA1 group.
  L-Cysteate activates GRIA1 group.
  L-Homocysteic acid activates GRIA1 group.
  APELA activates APLNR.
  AGT activates AGTR1/AGTR2.
  NPY/107199011 [PYY] activates NPY1R group (NPY1R, NPY2R, NPY4R2, NPY5R, GPR83, 107210712 [NPY2R], 107210625 [NPY6R], 107203651 [GPR83], 107203667 [GPR83]).
  NPW activates NPBWR1/NPBWR2.
  NPS activates NPSR1.
  FSHB/CGA activates FSHR.
  CGA activates 107201154 [LHCGR].
  TSHB/CGA activates TSHR.
  GPHB5 activates TSHR.
  Melatonin activates MTNR1A/GPR50/MTNR1B.
  1-Acyl-sn-glycerol 3-phosphate activates LPAR4 group (LPAR4, LPAR1, LPAR2, LPAR3, 107212973 [LPAR1]).
  PTH activates PTH1R/107215267 [PTH1R].
  ADCYAP1 activates ADCYAP1R1.
  Glycine activates GLRA1 group (GLRA1, GLRA2, GLRA3, GLRB).
  beta-Alanine activates GLRA1 group.
  Taurine activates GLRA1 group.
  N-Arachidonyldopamine activates TRPV1.
  GRP activates NMBR/GRPR/BRS3.
  Bombesin activates NMBR/GRPR/BRS3.
  NTS activates NTSR1.
  POMC group (POMC, PENK, PDYN, PNOC) activates OPRD1 group (OPRD1, OPRK1, OPRM1, OPRL1).
  QRFP activates QRFPR.
  Morphine activates OPRD1 group.
  Endomorphin-1/Endomorphin-2 activates OPRD1 group.
  Prostaglandin D2 activates PTGDR.
  Prostaglandin E2 activates PTGER2/PTGER3/PTGER4.
  Sphingosine 1-phosphate/Sphinganine 1-phosphate activates S1PR1 group (S1PR1, S1PR3, S1PR2, S1PR4).
  Leukotriene B4 activates 107209754 [LTB4R1].
  VIP activates VIPR1 group (VIPR1, VIPR2, 107215109 [VIPR1], 107215127 [VIPR1]).
  N-Oleoyldopamine activates TRPV1.
  Anandamide activates TRPV1.
  Porphyrin activates TSPO.
  Palmitoylethanolamide activates TRPV1.
  C5 activates 107199300 [C5AR1].
  CCK activates CCKAR/CCKBR.
  107202824 [OXT] activates OXTR.
  SST/107213697 [CORT] activates SSTR1 group (SSTR1, SSTR2, SSTR3, SSTR4, SSTR5).
  HCRT activates HCRTR2.
  Prostaglandin F2alpha activates PTGFR.
  Thromboxane A2 activates TBXA2R.
  AGT activates MAS1.
  INSL5/107215974 [RLN3] activates RXFP1/RXFP3.
  L-Glutamate/L-Aspartate/L-Cysteate activates GRM1 group (GRM1, GRM2, GRM3, GRM4, GRM5, GRM7, GRM8).
  GH1/107199940 [GH] activates GHR.
  Cortisol activates NR3C1.
  Triiodothyronine/Thyroxine activates THRA/THRB.
  EDN1/EDN3/107214010 [EDN2] activates EDNRA/EDNRB/107204071 [EDNRB].
  GAL activates GALR1 group (GALR1, GALR2, GALR3, 107209628 [GALR1]).
  SPX activates GALR1 group.
  TAC1 activates 107199173 [TACR1].
  TAC1 activates TACR2.
  Adenosine activates ADORA2A group (ADORA2A, ADORA2B, ADORA3, 107215040 [ADORA1]).
  ATP/UTP/ADP activates P2RY2 group (P2RY2, P2RY1, P2RY4, P2RY6, LPAR6, LPAR4, P2RY14, P2RY8, 107204685 [P2RY1], 107213434 [P2RY1], 107203847 [P2RY10], 107203849 [P2RY10], 107209023 [CXCR8], 107209024 [CXCR8], 107209025 [CXCR8], 107209015 [P2RY13]).
  Leukotriene C4/Leukotriene D4/Leukotriene E4 activates CYSLTR1/CYSLTR2.
  4-Aminobutanoate activates GABBR2/GPR156.
  Progesterone activates PGRMC2/PGRMC1.
  Progesterone activates PAQR9.
  Progesterone activates the complex of PGRMC2/PGRMC1 + TMEM97.

[Genes]
  CHRM2 (107205035): muscarinic acetylcholine receptor M2 [K04130]
  CHRM3 (107202315): muscarinic acetylcholine receptor M3 [K04131]
  CHRM4 (107206414): muscarinic acetylcholine receptor M4 [K04132]
  CHRM5 (107205564): muscarinic acetylcholine receptor M5 [K04133]
  ADRA1A (107213797): alpha-1A adrenergic receptor [K04135]
  ADRA1B (107210901): alpha-1B adrenergic receptor [K04136]
  ADRA1D (107203564): alpha-1D adrenergic receptor [K04137]
  ADRA2A (107206514): alpha-2A adrenergic receptor [K04138]
  ADRA2C (107203559): alpha-2C adrenergic receptor [K04140]
  107210518: alpha-2Db adrenergic receptor-like [K04140]
  ADRB1 (107207049): beta-1 adrenergic receptor isoform X1 [K04141]
  ADRB2 (107210874): beta-2 adrenergic receptor [K04142]
  ADRB3 (107213844): beta-3 adrenergic receptor isoform X1 [K04143]
  DRD1 (107210649): D(1A) dopamine receptor [K04144]
  DRD2 (107214290): D(2) dopamine receptor isoform X1 [K04145]
  DRD3 (107203499): D(3) dopamine receptor [K04146]
  DRD4 (107205240): D(4) dopamine receptor [K04147]
  DRD5 (107202688): D(1B) dopamine receptor [K05840]
  107206535: D(1) dopamine receptor-like [K05840]
  107213803: D(1) dopamine receptor-like [K05840]
  HRH1 (107210239): histamine H1 receptor [K04149]
  107202754: histamine H2 receptor-like [K04150]
  HRH2 (107210808): histamine H2 receptor [K04150]
  107200654: histamine H3 receptor-like [K04151]
  107200656: histamine H3 receptor-like [K04151]
  107209899: histamine H3 receptor-like [K04151]
  HRH3 (107213085): histamine H3 receptor [K04151]
  HTR1B (107201766): 5-hydroxytryptamine receptor 1B [K04153]
  HTR1E (107202566): 5-hydroxytryptamine receptor 1E [K04153]
  HTR1F (107203901): 5-hydroxytryptamine receptor 1F [K04153]
  HTR1D (107214273): 5-hydroxytryptamine receptor 1D [K04153]
  HTR1A (107215932): 5-hydroxytryptamine receptor 1A [K04153]
  HTR2A (107202093): 5-hydroxytryptamine receptor 2A isoform X1 [K04157]
  HTR2C (107203885): 5-hydroxytryptamine receptor 2C isoform X2 [K04157]
  HTR2B (107208732): 5-hydroxytryptamine receptor 2B [K04157]
  HTR4 (107210708): 5-hydroxytryptamine receptor 4 [K04160]
  HTR5A (107198383): 5-hydroxytryptamine receptor 5A [K04161]
  107207551: 5-hydroxytryptamine receptor 5B-like [K04161]
  HTR6 (107213619): 5-hydroxytryptamine receptor 6 [K04162]
  107202663: 5-hydroxytryptamine receptor 7-like [K04163]
  HTR7 (107206845): 5-hydroxytryptamine receptor 7 isoform X1 [K04163]
  TAAR1 (107201170): trace amine-associated receptor 1 [K05051]
  107201270: LOW QUALITY PROTEIN: trace amine-associated receptor 2-like [K05051]
  AGT (107201998): angiotensinogen isoform X1 [K09821]
  AGTR1 (107209000): type-1 angiotensin II receptor [K04166]
  AGTR2 (107203745): type-2 angiotensin II receptor [K04167]
  APELA (107203360): apelin receptor early endogenous ligand [K25355]
  APLNR (107205411): apelin receptor [K04174]
  GRP (107198639): gastrin-releasing peptide [K05224]
  NMBR (107201136): neuromedin-B receptor [K04168]
  GRPR (107213760): gastrin-releasing peptide receptor [K04169]
  BRS3 (107203872): bombesin receptor subtype-3 [K04170]
  BDKRB1 (107206367): B1 bradykinin receptor [K03915]
  BDKRB2 (107206365): B2 bradykinin receptor [K03916]
  C3AR1 (107200616): C3a anaphylatoxin chemotactic receptor [K04009]
  C5 (107212134): complement C5 isoform X1 [K03994]
  107199300: C5a anaphylatoxin chemotactic receptor 1-like [K04010]
  CCK (107214337): cholecystokinin [K05226]
  CCKAR (107202679): cholecystokinin receptor type A [K04194]
  CCKBR (107199168): gastrin/cholecystokinin type B receptor [K04195]
  EDN1 (107199930): endothelin-1 [K16366]
  107214010: endothelin-2 isoform X1 [K16367]
  EDN3 (107213425): endothelin-3 [K05227]
  EDNRA (107203496): endothelin-1 receptor [K04197]
  107204071: endothelin receptor type B-like [K04198]
  EDNRB (107212187): endothelin receptor type B [K04198]
  GAL (107205717): galanin peptides [K05244]
  SPX (107204165): spexin [K25694]
  107209628: galanin receptor type 1-like [K04230]
  GALR1 (107215101): galanin receptor type 1 [K04230]
  GALR2 (107212571): galanin receptor type 2 [K04231]
  GALR3 (107204995): galanin receptor type 3 isoform X1 [K04232]
  GHSR (107208556): growth hormone secretagogue receptor type 1 [K04284]
  POMC (107211483): pro-opiomelanocortin [K05228]
  MC1R (107209606): melanocyte-stimulating hormone receptor [K04199]
  MC2R (107215252): adrenocorticotropic hormone receptor [K04200]
  MC3R (107213182): melanocortin receptor 3 [K04201]
  MC4R (107200903): melanocortin receptor 4 [K04202]
  MC5R (107214069): melanocortin receptor 5 [K04203]
  107214823: promotilin-like [K05265]
  MLNR (107203522): motilin receptor isoform X2 [K05266]
  NMU (107202825): neuromedin-U isoform X2 [K05249]
  NMS (107209116): neuromedin-S [K25690]
  NMUR1 (107208623): neuromedin-U receptor 1 [K05052]
  NMUR2 (107210883): neuromedin-U receptor 2 [K05053]
  NPVF (107198800): pro-FMRFamide-related neuropeptide VF [K25692]
  NPFFR1 (107206668): neuropeptide FF receptor 1 [K04240]
  NPS (107206588): neuropeptide S [K25691]
  NPSR1 (107215723): neuropeptide S receptor [K08376]
  NPY (107201076): pro-neuropeptide Y [K05232]
  107199011: peptide YY-like [K05233]
  NPY1R (107203623): neuropeptide Y receptor type 1 [K04204]
  NPY2R (107203581): neuropeptide Y receptor type 2 [K04205]
  107210712: neuropeptide Y receptor type 2-like [K04205]
  NPY4R2 (107206526): neuropeptide Y receptor type 4-2 [K04206]
  NPY5R (107202641): neuropeptide Y receptor type 5 [K04207]
  107210625: neuropeptide Y receptor type 6-like [K04208]
  107203651: probable G-protein coupled receptor 83 [K04210]
  107203667: probable G-protein coupled receptor 83 [K04210]
  GPR83 (107206712): probable G-protein coupled receptor 83 [K04210]
  NPW (107211008): neuropeptide W [K23141]
  NPBWR1 (107198359): neuropeptides B/W receptor type 1 [K05268]
  NPBWR2 (107213178): neuropeptides B/W receptor type 2 [K08377]
  NTS (107205094): neurotensin/neuromedin N [K05235]
  NTSR1 (107213406): neurotensin receptor type 1 [K04211]
  PENK (107214609): proenkephalin-A [K18832]
  PDYN (107213134): proenkephalin-B isoform X1 [K15840]
  PNOC (107199262): prepronociceptin [K25696]
  OPRD1 (107214008): delta-type opioid receptor [K04213]
  OPRK1 (107214837): kappa-type opioid receptor [K04214]
  OPRM1 (107202548): mu-type opioid receptor [K04215]
  OPRL1 (107213066): nociceptin receptor [K04216]
  OGFRL1 (107201448): opioid growth factor receptor-like protein 1 isoform X1 [K27951]
  OGFR (107213411): opioid growth factor receptor isoform X1 [K27951]
  QRFP (107211969): orexigenic neuropeptide QRFP [K25693]
  QRFPR (107203183): pyroglutamylated RF-amide peptide receptor isoform X1 [K08378]
  HCRT (107215170): orexin [K05246]
  HCRTR2 (107201115): orexin receptor type 2 isoform X1 [K04239]
  107202824: neurophysin 1-like [K05243]
  OXTR (107210096): oxytocin receptor [K04229]
  SST (107208614): somatostatin [K05237]
  107213697: somatostatin-2-like [K05238]
  SSTR1 (107206334): somatostatin receptor type 1 [K04217]
  SSTR2 (107212495): somatostatin receptor type 2 [K04218]
  SSTR3 (107205037): somatostatin receptor type 3 [K04219]
  SSTR4 (107201220): somatostatin receptor type 4 [K04220]
  SSTR5 (107210938): somatostatin receptor type 5 [K04221]
  TAC1 (107214700): protachykinin-1 isoform X1 [K05239]
  107199173: substance-P receptor-like [K04222]
  TACR2 (107206961): substance-K receptor isoform X1 [K04223]
  TACR3 (107203135): neuromedin-K receptor [K04224]
  UTS2 (107213606): urotensin-2 [K05248]
  UTS2B (107208624): urotensin-2B [K24267]
  107204509: urotensin-2 receptor-like [K04241]
  UTS2R (107212269): urotensin-2 receptor isoform X1 [K04241]
  107212611: urotensin-2 receptor-like [K04241]
  107202695: vasotocin-neurophysin VT [K05242]
  AVPR1A (107205234): vasopressin V1a receptor [K04226]
  AVPR1B (107214828): vasopressin V1b receptor [K04227]
  107204086: arg8-vasotocin receptor-like [K04228]
  F2 (107205921): prothrombin isoform X1 [K01313; EC 3.4.21.5]
  107215203: cathepsin G-like [K01319; EC 3.4.21.20]
  107215418: mast cell protease 1A-like [K01319; EC 3.4.21.20]
  GZMA (107198458): granzyme A [K01352; EC 3.4.21.78]
  107202233: plasminogen-like isoform X1 [K01315; EC 3.4.21.7]
  F2R (107215843): proteinase-activated receptor 1 [K03914]
  F2RL1 (107198508): proteinase-activated receptor 2 [K04234]
  F2RL2 (107216415): proteinase-activated receptor 3 [K04235]
  F2RL3 (107215399): proteinase-activated receptor 4 [K04236]
  107200694: prolactin-releasing peptide [K05269]
  PRLH (117244706): prolactin-releasing peptide [K05269]
  107205435: prolactin-releasing peptide receptor-like [K04314]
  PRLHR (107206542): prolactin-releasing peptide receptor [K04314]
  PMCH (107204972): pro-MCH [K05229]
  107212459: melanin-concentrating hormone receptor 1-like [K04320]
  FSHB (107206299): follitropin subunit beta [K05250]
  CGA (107201389): glycoprotein hormones alpha chain [K08522]
  FSHR (107202460): follicle-stimulating hormone receptor isoform X1 [K04247]
  107201154: lutropin-choriogonadotropic hormone receptor [K04248]
  TSHB (107214721): thyrotropin subunit beta [K05251]
  GPHB5 (107205475): glycoprotein hormone beta-5 [K25484]
  TSHR (107205537): thyrotropin receptor isoform X1 [K04249]
  PTGDR (107205410): prostaglandin D2 receptor [K04332]
  PTGER2 (107205388): prostaglandin E2 receptor EP2 subtype [K04259]
  PTGER3 (107208496): prostaglandin E2 receptor EP3 subtype [K04260]
  PTGER4 (107198462): prostaglandin E2 receptor EP4 subtype [K04261]
  PTGFR (107208250): prostaglandin F2-alpha receptor isoform X1 [K04262]
  TBXA2R (107215412): thromboxane A2 receptor [K04264]
  107215040: adenosine receptor A1 [K04265]
  ADORA2A (107211839): adenosine receptor A2a [K04266]
  ADORA2B (107212777): adenosine receptor A2b [K04267]
  ADORA3 (107214841): LOW QUALITY PROTEIN: adenosine receptor A3 [K04268]
  P2RY2 (107212163): P2Y purinoceptor 2 [K04269]
  107204685: P2Y purinoceptor 1-like [K04270]
  P2RY1 (107209065): P2Y purinoceptor 1 [K04270]
  107213434: P2Y purinoceptor 1-like [K04270]
  P2RY4 (107204038): P2Y purinoceptor 4 [K04271]
  P2RY6 (107213597): P2Y purinoceptor 6 [K04272]
  LPAR6 (107203091): lysophosphatidic acid receptor 6 [K04273]
  107203847: putative P2Y purinoceptor 10 [K04274]
  107203849: putative P2Y purinoceptor 10 [K04274]
  P2RY14 (107208565): P2Y purinoceptor 14 [K04299]
  P2RY8 (107212450): P2Y purinoceptor 8 [K08386]
  107209015: P2Y purinoceptor 13-like isoform X2 [K08388]
  107209023: G-protein coupled receptor 35-like [K04276]
  107209024: G-protein coupled receptor 35-like [K04276]
  107209025: G-protein coupled receptor 35-like [K04276]
  CNR1 (107202377): cannabinoid receptor 1 isoform X1 [K04277]
  CNR2 (107214204): cannabinoid receptor 2 [K04278]
  PTAFR (107214151): platelet-activating factor receptor isoform X2 [K04279]
  GNRH1 (107213905): progonadoliberin-1 [K05252]
  107209329: gonadotropin-releasing hormone II receptor-like [K04280]
  107209595: gonadotropin-releasing hormone II receptor-like [K04280]
  TRH (107210208): thyrotropin releasing hormone [K05253]
  107213097: thyrotropin-releasing hormone receptor-like [K04282]
  TRHR (107215018): thyrotropin-releasing hormone receptor [K04282]
  MTNR1A (107203589): melatonin receptor type 1A [K04285]
  GPR50 (107203730): melatonin-related receptor isoform X1 [K04285]
  MTNR1B (107213109): melatonin receptor type 1B [K04286]
  LPAR1 (107198333): lysophosphatidic acid receptor 1 [K04289]
  107212973: lysophosphatidic acid receptor 1-like [K04289]
  LPAR2 (107199132): lysophosphatidic acid receptor 2 [K04291]
  LPAR3 (107208287): lysophosphatidic acid receptor 3 [K04294]
  LPAR4 (107203848): lysophosphatidic acid receptor 4 [K04275]
  S1PR1 (107208064): sphingosine 1-phosphate receptor 1 [K04288]
  S1PR2 (107199107): sphingosine 1-phosphate receptor 2 [K04292]
  S1PR3 (107216333): sphingosine 1-phosphate receptor 3 [K04290]
  S1PR4 (107215354): sphingosine 1-phosphate receptor 4 [K04293]
  107209754: leukotriene B4 receptor 1-like [K04296]
  MAS1 (107201396): proto-oncogene Mas [K04303]
  107215974: relaxin-3-like [K22000]
  INSL5 (107208466): insulin-like peptide INSL5 [K22001]
  RXFP1 (107203195): relaxin receptor 1 isoform X1 [K04306]
  RXFP3 (107215805): relaxin-3 receptor 1 [K08397]
  CYSLTR1 (107203661): cysteinyl leukotriene receptor 1 [K04322]
  CYSLTR2 (107200114): cysteinyl leukotriene receptor 2 [K04323]
  CALCB (107206314): calcitonin gene-related peptide 2 isoform X1 [K12332]
  ADM (107205646): ADM [K12333]
  ADM2 (107199357): protein ADM2 [K25343]
  IAPP (107205144): islet amyloid polypeptide [K08039]
  CALCR (107200972): calcitonin receptor [K04576]
  CALCRL (107207545): calcitonin gene-related peptide type 1 receptor isoform X1 [K04577]
  CRH (107200888): corticoliberin [K05256]
  107213193: corticoliberin-like [K05256]
  UCN (107198711): urocortin [K23142]
  UCN3 (107204271): urocortin-3 [K05257]
  107215316: corticotropin-releasing factor receptor 1 isoform X1 [K04578]
  CRHR2 (107200884): corticotropin-releasing factor receptor 2 isoform X1 [K04579]
  GIP (107198666): gastric inhibitory polypeptide [K05258]
  GCG (107207166): glucagon [K05259]
  107210950: uncharacterized protein LOC107210950 isoform X1 [K04583]
  GCGR (107212608): glucagon receptor isoform X3 [K04583]
  GLP1R (107202149): glucagon-like peptide 1 receptor isoform X1 [K04581]
  GLP2R (107212491): glucagon-like peptide 2 receptor [K04582]
  GHRHR (107198717): growth hormone-releasing hormone receptor [K04584]
  PTH (107205478): parathyroid hormone [K05261]
  107215267: parathyroid hormone/parathyroid hormone-related peptide receptor-like [K04585]
  PTH1R (107215428): parathyroid hormone/parathyroid hormone-related peptide receptor [K04585]
  ADCYAP1 (107214377): pituitary adenylate cyclase-activating polypeptide [K05262]
  ADCYAP1R1 (107200741): pituitary adenylate cyclase-activating polypeptide type I receptor isoform X1 [K04587]
  SCTR (107207372): secretin receptor isoform X1 [K04588]
  VIP (107201107): VIP peptides isoform X1 [K05264]
  VIPR1 (107200879): vasoactive intestinal polypeptide receptor 1 isoform X1 [K04589]
  107215109: vasoactive intestinal polypeptide receptor 1-like [K04589]
  107215127: vasoactive intestinal polypeptide receptor 1-like [K04589]
  VIPR2 (107200684): vasoactive intestinal polypeptide receptor 2 [K04590]
  GRM1 (107202384): metabotropic glutamate receptor 1 isoform X1 [K04603]
  GRM2 (107210417): metabotropic glutamate receptor 2 [K04605]
  GRM3 (107205045): metabotropic glutamate receptor 3 [K04606]
  GRM4 (107214967): metabotropic glutamate receptor 4 isoform X1 [K04607]
  GRM5 (107207537): metabotropic glutamate receptor 5 isoform X1 [K04604]
  GRM7 (107210125): metabotropic glutamate receptor 7 [K04609]
  GRM8 (107204551): metabotropic glutamate receptor 8 isoform X1 [K04610]
  GABBR2 (107200317): gamma-aminobutyric acid type B receptor subunit 2 [K04615]
  GPR156 (107208195): probable G-protein coupled receptor 156 [K04617]
  PAQR9 (107208641): membrane progestin receptor epsilon [K26170]
  GRIN1 (107212141): glutamate receptor ionotropic, NMDA 1 isoform X1 [K05208]
  GRIN2A (107211300): glutamate receptor ionotropic, NMDA 2A isoform X1 [K05209]
  GRIN2B (107204929): glutamate receptor ionotropic, NMDA 2B [K05210]
  GRIN2C (107212243): glutamate receptor ionotropic, NMDA 2C [K05211]
  GRIN3A (107216435): glutamate receptor ionotropic, NMDA 3A isoform X1 [K05213]
  GRIN3B (107215373): glutamate receptor ionotropic, NMDA 3B [K05214]
  GABRA2 (107203316): gamma-aminobutyric acid receptor subunit alpha-2 [K05175]
  GABRA4 (107203355): gamma-aminobutyric acid receptor subunit alpha-4 [K05175]
  GABRA3 (107203822): gamma-aminobutyric acid receptor subunit alpha-3 [K05175]
  GABRA5 (107206722): gamma-aminobutyric acid receptor subunit alpha-5 [K05175]
  GABRA1 (107210722): gamma-aminobutyric acid receptor subunit alpha-1 [K05175]
  GABRA6 (107210904): gamma-aminobutyric acid receptor subunit alpha-6 isoform X1 [K05175]
  GABRB1 (107203079): gamma-aminobutyric acid receptor subunit beta-1 isoform X1 [K05181]
  GABRB3 (107206734): gamma-aminobutyric acid receptor subunit beta-3 [K05181]
  GABRB2 (107210683): gamma-aminobutyric acid receptor subunit beta-2 isoform X1 [K05181]
  GABRD (107213736): gamma-aminobutyric acid receptor subunit delta isoform X1 [K05184]
  107203773: gamma-aminobutyric acid receptor subunit gamma-4 [K05185]
  GABRG1 (107203534): gamma-aminobutyric acid receptor subunit gamma-1 [K05186]
  GABRG3 (107206728): gamma-aminobutyric acid receptor subunit gamma-3 [K05186]
  GABRG2 (107210560): gamma-aminobutyric acid receptor subunit gamma-2 [K05186]
  GABRP (107198546): gamma-aminobutyric acid receptor subunit pi isoform X1 [K05189]
  107206598: gamma-aminobutyric acid receptor subunit pi-like [K05189]
  GABRR3 (107201272): gamma-aminobutyric acid receptor subunit rho-3 [K05190]
  107202064: gamma-aminobutyric acid receptor subunit rho-2 isoform X2 [K05190]
  107202107: gamma-aminobutyric acid receptor subunit rho-1 isoform X2 [K05190]
  107203820: gamma-aminobutyric acid receptor subunit beta-4 isoform X1 [K05192]
  LYPD6 (107207742): ly6/PLAUR domain-containing protein 6 [K25367]
  LYPD6B (107207281): ly6/PLAUR domain-containing protein 6B [K25368]
  CHRNA1 (107207824): acetylcholine receptor subunit alpha [K04803]
  107199167: neuronal acetylcholine receptor subunit alpha-2-like [K04804]
  CHRNA3 (107209485): neuronal acetylcholine receptor subunit alpha-3 [K04805]
  CHRNA4 (107213061): neuronal acetylcholine receptor subunit alpha-4 [K04806]
  CHRNA5 (107209487): neuronal acetylcholine receptor subunit alpha-5 isoform X1 [K04807]
  CHRNA6 (107215799): neuronal acetylcholine receptor subunit alpha-6 [K04808]
  107198461: neuronal acetylcholine receptor subunit alpha-7-like [K04809]
  CHRNA7 (107209183): CHRNA7-FAM7A fusion protein [K04809]
  CHRNA9 (107202659): neuronal acetylcholine receptor subunit alpha-9 isoform X1 [K04810]
  CHRNA10 (107198880): neuronal acetylcholine receptor subunit alpha-10 [K04811]
  CHRNB2 (107214563): neuronal acetylcholine receptor subunit beta-2 [K04813]
  CHRNB3 (107198443): neuronal acetylcholine receptor subunit beta-3 isoform X1 [K04814]
  CHRNB4 (107209486): neuronal acetylcholine receptor subunit beta-4 [K04815]
  CHRND (107208698): acetylcholine receptor subunit delta [K04816]
  CHRNG (107208697): acetylcholine receptor subunit gamma isoform X1 [K04818]
  P2RX1 (107212650): P2X purinoceptor 1 isoform X1 [K05215]
  P2RX3 (107205424): P2X purinoceptor 3 [K05217]
  P2RX4 (107211610): P2X purinoceptor 4 isoform X1 [K05218]
  P2RX5 (107212709): P2X purinoceptor 5 isoform X1 [K05219]
  P2RX6 (107211738): P2X purinoceptor 6 isoform X1 [K05221]
  GRIA1 (107210751): glutamate receptor 1 isoform X1 [K05197]
  GRIA2 (107203040): glutamate receptor 2 isoform X1 [K05198]
  GRIA3 (107203880): glutamate receptor 3 isoform X1 [K05199]
  GRIA4 (107201644): glutamate receptor 4 isoform X10 [K05200]
  GRIK1 (107212789): glutamate receptor ionotropic, kainate 1 [K05201]
  GRIK2 (107202007): glutamate receptor ionotropic, kainate 2 isoform X1 [K05202]
  GRIK3 (107214230): glutamate receptor ionotropic, kainate 3 isoform X1 [K05203]
  GRIK4 (107214460): glutamate receptor ionotropic, kainate 4 [K05204]
  GRID1 (107206833): glutamate receptor ionotropic, delta-1 isoform X1 [K05206]
  GRID2 (107203552): glutamate receptor ionotropic, delta-2 [K05207]
  GLRA1 (107210892): glycine receptor subunit alpha-1 isoform X2 [K05193]
  GLRA2 (107212198): glycine receptor subunit alpha-2 isoform X1 [K05194]
  GLRA3 (107203551): glycine receptor subunit alpha-3 isoform X1 [K05195]
  GLRB (107203041): glycine receptor subunit beta [K05196]
  TRPV1 (107212704): transient receptor potential cation channel subfamily V member 1 [K05222]
  TSPO (107204587): translocator protein [K05770]
  NR3C1 (107210791): glucocorticoid receptor [K05771]
  107199940: somatotropin-like [K05438]
  GH1 (107215237): somatotropin [K05438]
  GHR (107216278): growth hormone receptor [K05080]
  THRA (107215324): thyroid hormone receptor alpha [K05547]
  THRB (107200739): thyroid hormone receptor beta isoform X2 [K08362]
  LEPR (107208507): leptin receptor [K05062]
  PRL (107198339): prolactin [K05439]
  107204650: prolactin-like isoform X1 [K05439]
  PGRMC2 (107203047): membrane-associated progesterone receptor component 2 [K17278]
  PGRMC1 (107203801): membrane-associated progesterone receptor component 1 [K17278]
  TMEM97 (107213023): sigma intracellular receptor 2 [K26171]

Name of this pathway: Neuroactive ligand-receptor interaction - Parus major (Great Tit)
KEGG pathway pmaj04080
Class: Environmental Information Processing > Signaling molecules and interaction
